superpathway of sucrose and starch metabolism I (non-photosynthetic tissue)

Organism: Cicer arietinum ICC4958
Source: Carietinum_icc4958Cyc enzyme list, placed on PMN pathways by enzyme name (computationally predicted pathway/genome database)

Steps:
1. α-D-glucose 6-phosphate <=> β-D-glucose 6-phosphate (EC 5.1.3.15; GLUCOSE-6-PHOSPHATE-1-EPIMERASE-RXN; spontaneous)
   enzyme: D-glucose 6-phosphate 1-epimerase, encoded by Ca_23272, Ca_07248, Ca_01609, Ca_28671, Ca_04310, Ca_05013, Ca_22520, Ca_18877
2. UDP-α-D-glucose + diphosphate <=> α-D-glucopyranose 1-phosphate + UTP + H+ (EC 2.7.7.64, 2.7.7.9; GLUC1PURIDYLTRANS-RXN)
   no enzyme is linked to this step in the database
[starch biosynthesis]
3. β-D-fructofuranose 6-phosphate <=> α-D-glucose 6-phosphate (EC 5.3.1.9; PGLUCISOM-RXN)
   enzyme: glucose-6-phosphate isomerase, encoded by Ca_04028, Ca_04882
4. D-glucopyranose 6-phosphate <=> α-D-glucopyranose 1-phosphate (EC 5.4.2.2; PHOSPHOGLUCMUT-RXN)
   enzyme: phosphoglucomutase, encoded by Ca_15468, Ca_28733, Ca_16903, Ca_10179, Ca_10415
5. H+ + α-D-glucopyranose 1-phosphate + ATP => ADP-α-D-glucose + diphosphate (EC 2.7.7.27; GLUC1PADENYLTRANS-RXN)
   enzyme: glucose-1-phosphate adenylyltransferase, encoded by Ca_13557, Ca_14471, Ca_14599, Ca_07188, Ca_03166, Ca_22042, Ca_18843
6. ADP-α-D-glucose + a (1→4)-α-D-glucan => ADP + a (1→4)-α-D-glucan (EC 2.4.1.21; GLYCOGENSYN-RXN)
   enzyme: glycogen synthase, encoded by Ca_23597, Ca_14189, Ca_01322, Ca_02220, Ca_08423, Ca_16504, Ca_04828
7. a (1→4)-α-D-glucan => a (1,6)-α-D-glucosyl-(1,4)-α-glucan (EC 2.4.1.18; RXN-14371)
   enzyme: 1,4-alpha-glucan branching enzyme, encoded by Ca_14563, Ca_14946, Ca_07835, Ca_26808, Ca_12437
8. n (1,6)-α-D-glucosyl-(1,4)-α-glucan + n H2O => n maltooligosaccharide + n (1,6)-α-D-glucosyl-(1,4)-α-glucan (EC 3.2.1.68; RXN-14380)
   enzyme: Isoamylase, encoded by Ca_14790, Ca_07520, Ca_15683
9. n (1,6)-α-D-glucosyl-(1,4)-α-glucan => n amylopectin (RXN-14374; location: chloroplast stroma)
   no enzyme is linked to this step in the database
10. ADP-α-D-glucose + n (1→4)-α-D-glucan => ADP + n α-amylose (EC 2.4.1.242; RXN-14378)
   no enzyme is linked to this step in the database
   follows step 6
11. n α-amylose => n amylopectin (EC 2.4.1.18; RXN-14372)
   no enzyme is linked to this step in the database
12. n amylopectin + α-amylose => n starch (RXN-14373)
   no enzyme is linked to this step in the database
   follows step 10, 9
[sucrose degradation III (sucrose invertase)]
13. sucrose + H2O => β-D-fructofuranose + D-glucopyranose (EC 3.2.1.26, 3.2.1.48; 3.2.1.48-RXN)
   no enzyme is linked to this step in the database
14. D-glucopyranose + ATP => D-glucopyranose 6-phosphate + ADP + H+ (EC 2.7.1.1, 2.7.1.2; GLUCOKIN-RXN)
   enzyme: hexokinase, encoded by Ca_19183, Ca_13334, Ca_24176, Ca_26944, Ca_15645, Ca_08444, Ca_21792, Ca_23096
   enzyme: glucokinase, encoded by Ca_18330
15. β-D-fructofuranose + ATP => H+ + β-D-fructofuranose 6-phosphate + ADP (EC 2.7.1.4; FRUCTOKINASE-RXN)
   enzyme: fructokinase, encoded by Ca_23223, Ca_13334, Ca_00033, Ca_00321, Ca_09004, Ca_09411, Ca_03687, Ca_03871, Ca_10412, Ca_18330, Ca_18504, Ca_18702
   follows step 13

Genes (56): Ca_23272, Ca_07248, Ca_01609, Ca_28671, Ca_04310, Ca_05013, Ca_22520, Ca_18877, Ca_04028, Ca_04882, Ca_15468, Ca_28733, Ca_16903, Ca_10179, Ca_10415, Ca_13557, Ca_14471, Ca_14599, Ca_07188, Ca_03166, Ca_22042, Ca_18843, Ca_23597, Ca_14189, Ca_01322, Ca_02220, Ca_08423, Ca_16504, Ca_04828, Ca_14563, Ca_14946, Ca_07835, Ca_26808, Ca_12437, Ca_14790, Ca_07520, Ca_15683, Ca_19183, Ca_13334, Ca_24176, Ca_26944, Ca_15645, Ca_08444, Ca_21792, Ca_18330, Ca_23096, Ca_23223, Ca_00033, Ca_00321, Ca_09004, Ca_09411, Ca_03687, Ca_03871, Ca_10412, Ca_18504, Ca_18702

Identifier: PWYQT-4466
Sub-pathways: starch biosynthesis; sucrose degradation III (sucrose invertase)
Evidence in the reference record: computational
